MapMan bin: Protein modification > cysteine disulfide formation > endoplasmic reticulum > protein disulfide isomerase (PDI-B)
Species: Brassica napus
Database: MapMan bin assignment (PLAZA 5.0)
Identifier: 18.12.1.3
Parent bin: Protein modification > cysteine disulfide formation > endoplasmic reticulum

Genes assigned to this bin (2):
- A05p23590
- C05p37040
